IMP biosynthesis via de novo pathway in Legionella septentrionalis

Class: Purine metabolism. Proteins placed by automatic annotation (unreviewed entries).

Sub-pathway: 5-amino-1-(5-phospho-D-ribosyl)imidazole-4-carboxamide from 5-amino-1-(5-phospho-D-ribosyl)imidazole-4-carboxylate
Step 2 of 2: adenylosuccinate lyase (EC 4.3.2.2). Genes: EKM59_08430 (A0A3S0V4X2)
  N(6)-(1,2-dicarboxyethyl)-AMP = fumarate + AMP [RHEA:16853]
  (2S)-2-[5-amino-1-(5-phospho-beta-D-ribosyl)imidazole-4-carboxamido]succinate = 5-amino-1-(5-phospho-beta-D-ribosyl)imidazole-4-carboxamide + fumarate [RHEA:23920]
